Pathway: Quorum sensing - Corynebacterium appendicis
KEGG pathway capp02024
Organism: Corynebacterium appendicis (Prokaryotes > Bacteria > Actinomycetota > Corynebacterium)
Projected from a reference pathway through KEGG orthologs, so not all of it need apply to this organism.
Class: Cellular Processes > Cellular community - prokaryotes

Quorum sensing (QS) is a regulatory system that allows bacteria to share information about cell density and adjust gene expression accordingly. All QS bacteria produce and release chemical signal molecules called autoinducers (AIs) that increase in concentration as a function of cell density. The most commonly studied AIs belong to one of the following three categories: acylated homoserine lactones, also referred to as AI-1, used by Gram-negative bacteria; peptide signals, used by Gram-positive bacteria; and AI-2, used by both Gram-negative and Gram-positive bacteria. QS can be divided into at least 4 steps: production of AIs by the bacterial cell; release of AIs, either actively or passively, into the surrounding environment; recognition of AIs by specific receptors; and leading to changes in gene regulation once they exceed a threshold concentration. The processes controlled by QS include virulence, competence, conjugation, antibiotic production, motility, sporulation, and biofilm formation.

## Genes
- aroG (CAPP_07985): Phospho-2-dehydro-3-deoxyheptonate aldolase AroG [K01626; EC 2.5.1.54]
- trpE (CAPP_11065): Anthranilate synthase component 1 [K01657; EC 4.1.3.27]
- trpG (CAPP_11070): Anthranilate synthase component 2 [K01658; EC 4.1.3.27]
- fadD1 (CAPP_01070): Long-chain-fatty-acid--CoA ligase [K01897; EC 6.2.1.3]
- CAPP_08550: Long-chain-fatty-acid--CoA ligase FadD15 [K01897; EC 6.2.1.3]
- fadD2 (CAPP_09500): Long-chain-fatty-acid--CoA ligase [K01897; EC 6.2.1.3]
- gsiA1 (CAPP_05565): peptide/nickel transport system ATP-binding protein [K02031]
- gsiA2 (CAPP_08635): peptide/nickel transport system ATP-binding protein [K02031]
- appA (CAPP_05580): peptide/nickel transport system substrate-binding protein [K02035]
- CAPP_06670: peptide/nickel transport system substrate-binding protein [K02035]
- gsiB (CAPP_08620): peptide/nickel transport system substrate-binding protein [K02035]
- CAPP_02550: preprotein translocase subunit SecA [K03070; EC 7.4.2.8]
- CAPP_05820: preprotein translocase subunit SecA [K03070; EC 7.4.2.8]
- CAPP_01355: preprotein translocase subunit SecE [K03073]
- CAPP_06305: preprotein translocase subunit SecG [K03075]
- CAPP_01730: preprotein translocase subunit SecY [K03076]
- ffh (CAPP_07510): Signal recognition particle protein [K03106; EC 3.6.5.4]
- ftsY (CAPP_07530): fused signal recognition particle receptor [K03110]
- CAPP_06685: preprotein translocase subunit YajC [K03210]
- misCA (CAPP_10785): YidC/Oxa1 family membrane protein insertase [K03217]
- yidC (CAPP_11195): YidC/Oxa1 family membrane protein insertase [K03217]
- CAPP_07420: bacterial/archaeal transporter family-2 protein [K09936]
- crp (CAPP_00775): CRP/FNR family transcriptional regulator, cyclic AMP receptor protein [K10914]
- ribD (CAPP_06365): Riboflavin biosynthesis protein RibD [K11752; EC 3.5.4.26, 1.1.1.193]
